A KEGG organism pathway
Organism: Vigna umbellata (ricebean) (Eukaryotes > Plants > Eudicots > Pea family)
Genes are placed on KEGG's reference pathway by orthology. The organism may not use every step.
Only part of this genome's gene assignments is listed here.

Genes
FAB1C (124820502): putative 1-phosphatidylinositol-3-phosphate 5-kinase FAB1C [K00921; EC 2.7.1.150]
124821633: putative 1-phosphatidylinositol-3-phosphate 5-kinase FAB1D [K00921; EC 2.7.1.150]
FAB1A (124828552): 1-phosphatidylinositol-3-phosphate 5-kinase FAB1B-like isoform X1 [K00921; EC 2.7.1.150]
FAB1B (124846951): 1-phosphatidylinositol-3-phosphate 5-kinase FAB1B [K00921; EC 2.7.1.150]
LOC124829837 (124829837): triacylglycerol lipase 2-like [K01052; EC 3.1.1.13]
LOC124841291 (124841291): triacylglycerol lipase 1-like [K01052; EC 3.1.1.13]
124841292: triacylglycerol lipase 1-like [K01052; EC 3.1.1.13]
LOC124820263 (124820263): palmitoyl-protein thioesterase 1 [K01074; EC 3.1.2.22]
CYL1 (124835469): alpha-N-acetylglucosaminidase [K01205; EC 3.2.1.50]
124843586: alpha-N-acetylglucosaminidase-like [K01205; EC 3.2.1.50]
FUC1 (124835129): alpha-L-fucosidase 1 [K01206; EC 3.2.1.51]
LOC124836036 (124836036): alpha-L-fucosidase 1-like [K01206; EC 3.2.1.51]
124840836: cathepsin B-like protease 2 [K01363; EC 3.4.22.1]
124834179: pro-cathepsin H-like [K01366; EC 3.4.22.16]
124843666: pro-cathepsin H-like [K01366; EC 3.4.22.16]
124832678: vacuolar-processing enzyme [K01369; EC 3.4.22.34]
124840200: vacuolar-processing enzyme-like [K01369; EC 3.4.22.34]
LOC124820148 (124820148): cysteine protease RD19A [K01373; EC 3.4.22.41]
LOC124821457 (124821457): probable cysteine protease RD19D [K01373; EC 3.4.22.41]
124823098: cysteine proteinase 15A-like [K01373; EC 3.4.22.41]
LOC124823099 (124823099): cysteine proteinase 15A-like [K01373; EC 3.4.22.41]
LOC124829611 (124829611): cathepsin F [K01373; EC 3.4.22.41]
124822493: probable isoaspartyl peptidase/L-asparaginase 3 isoform X1 [K01444; EC 3.5.1.26]
LOC124833118 (124833118): V-type H+-transporting ATPase subunit H [K02144]
VHA-A (124835916): V-type proton ATPase catalytic subunit A [K02145; EC 7.1.2.2]
124829440: V-type H+-transporting ATPase subunit d [K02146]
124836450: V-type proton ATPase subunit C-like [K02148]
124840887: V-type proton ATPase subunit C-like isoform X1 [K02148]
LOC124820863 (124820863): V-type H+-transporting ATPase subunit E [K02150]
LOC124820868 (124820868): V-type H+-transporting ATPase subunit E [K02150]
LOC124834384 (124834384): V-type H+-transporting ATPase subunit E [K02150]
LOC124839045 (124839045): V-type H+-transporting ATPase subunit E [K02150]
124833401: V-type H+-transporting ATPase subunit F [K02151]
124839511: V-type proton ATPase subunit e2-like [K02153]
VHA-A1 (124830796): V-type proton ATPase subunit a1 [K02154]
LOC124829586 (124829586): V-type H+-transporting ATPase 21kDa proteolipid subunit [K03661]
LOC148194652 (148194652): V-type H+-transporting ATPase 21kDa proteolipid subunit [K03661]
124823362: clathrin heavy chain 1 isoform X1 [K04646]
LOC124837576 (124837576): chloride channel 7 [K05016]
LOC124838609 (124838609): chloride channel 7 [K05016]
CLC-B (124840432): chloride channel 7 [K05016]
LOC124845959 (124845959): chloride channel 7 [K05016]
CLC-D (124848184): chloride channel 7 [K05016]
124820130: serine/threonine-protein kinase TOR isoform X1 [K07203; EC 2.7.11.1]
124835761: regulatory associated protein of mTOR [K07204]
124821628: ADP-ribosylation factor-like protein 8c [K07955]
124831420: ADP-ribosylation factor-like protein 8a isoform X1 [K07955]
124831661: ADP-ribosylation factor-like protein 8a isoform X1 [K07955]
LOC124825900 (124825900): target of rapamycin complex subunit LST8 [K08266]
LOC124823110 (124823110): vesicle-associated membrane protein 7 [K08515]
LOC124823111 (124823111): vesicle-associated membrane protein 7 [K08515]
VAMP714 (124824903): vesicle-associated membrane protein 7 [K08515]
LOC124824943 (124824943): vesicle-associated membrane protein 7 [K08515]
VAMP724 (124825374): vesicle-associated membrane protein 7 [K08515]
VAMP727 (124827779): vesicle-associated membrane protein 7 [K08515]
LOC124836912 (124836912): vesicle-associated membrane protein 7 [K08515]
LOC124837587 (124837587): vesicle-associated membrane protein 7 [K08515]
LOC124847780 (124847780): vesicle-associated membrane protein 7 [K08515]
LOC124848622 (124848622): vesicle-associated membrane protein 7 [K08515]
124823318: heparan-alpha-glucosaminide N-acetyltransferase-like [K10532; EC 2.3.1.78]
124826337: heparan-alpha-glucosaminide N-acetyltransferase-like [K10532; EC 2.3.1.78]
124840019: heparan-alpha-glucosaminide N-acetyltransferase [K10532; EC 2.3.1.78]
124842828: heparan-alpha-glucosaminide N-acetyltransferase-like [K10532; EC 2.3.1.78]
124842982: heparan-alpha-glucosaminide N-acetyltransferase-like isoform X1 [K10532; EC 2.3.1.78]
EMB2423 (124825319): telomere length regulation protein [K11137]
124836819: AP-2 complex subunit alpha [K11824]
124836350: AP-2 complex subunit mu [K11826]
124842518: AP-2 complex subunit sigma [K11827]
BGAL17 (124843837): beta-galactosidase 17 [K12309; EC 3.2.1.23]
HEXO1 (124825322): beta-hexosaminidase 1-like [K12373; EC 3.2.1.52]
124832731: beta-hexosaminidase 1 isoform X1 [K12373; EC 3.2.1.52]
124839206: beta-hexosaminidase 2-like isoform X1 [K12373; EC 3.2.1.52]
124845995: beta-hexosaminidase 2-like [K12373; EC 3.2.1.52]
124846021: beta-hexosaminidase 2-like [K12373; EC 3.2.1.52]
124845337: prosaposin-like [K12382]
124828366: cystinosin homolog [K12386]
124828367: cystinosin homolog isoform X1 [K12386]
DELTA-ADR (124826258): AP-3 complex subunit delta [K12396]
124827414: AP-3 complex subunit mu-like [K12398]
124826509: AP-3 complex subunit sigma [K12399]
LOC124837097 (124837097): AP-4 complex subunit epsilon-1 [K12400]
124837098: LOW QUALITY PROTEIN: AP-4 complex subunit epsilon-like [K12400]
LOC124823071 (124823071): AP-4 complex subunit mu-1 [K12402]
LOC124834219 (124834219): AP-4 complex subunit mu-1 [K12402]
LOC124834220 (124834220): AP-4 complex subunit mu-1 [K12402]
LOC124820245 (124820245): AP-4 complex subunit sigma-1 [K12403]
LOC124832669 (124832669): AP-4 complex subunit sigma-1 [K12403]
ANT1 (124828316): amino acid transporter ANT1 [K14209]
124829035: LOW QUALITY PROTEIN: amino acid transporter AVT3A-like [K14209]
124836481: amino acid transporter AVT3B-like [K14209]
124838578: purple acid phosphatase 8-like isoform X1 [K14379; EC 3.1.3.2]
124843960: purple acid phosphatase 3-like [K14379; EC 3.1.3.2]
124843961: purple acid phosphatase 3-like [K14379; EC 3.1.3.2]
124843993: purple acid phosphatase 17-like isoform X1 [K14379; EC 3.1.3.2]
124844236: purple acid phosphatase 8-like [K14379; EC 3.1.3.2]
124826982: protein NRT1/ PTR FAMILY 8.3-like [K14638]
124841678: protein NRT1/ PTR FAMILY 8.1-like [K14638]
124827318: vacuolar protein sorting-associated protein 26A/B [K18466]
LOC124835724 (124835724): vacuolar protein sorting-associated protein 35 [K18468]
LOC124836945 (124836945): vacuolar protein sorting-associated protein 35 [K18468]
124839730: AP-5 complex subunit beta-1 [K19022]
124839731: AP-5 complex subunit beta-1-like isoform X1 [K19022]
LOC124831628 (124831628): AP-5 complex subunit zeta-1 [K19025]
124826288: spatacsin [K19026]
LOC124825686 (124825686): zinc finger FYVE domain-containing protein 26 [K19027]
VPS11 (124839944): vacuolar protein sorting-associated protein 11 [K20179]
VCL1 (124823288): vacuolar protein sorting-associated protein 16 [K20180]
124846371: vacuolar protein sorting-associated protein 18 [K20181]
ATVPS33 (124839951): vacuolar protein sorting-associated protein 33A [K20182]
EMB2754 (124824405): Vam6/Vps39-like protein vacuolar protein sorting-associated protein 39 [K20183]
VPS41 (124846386): vacuolar protein sorting-associated protein 41 [K20184]
124837954: KxDL motif-containing protein 1 [K20818]
124833914: metal transporter Nramp2-like [K21398]
124835894: metal transporter Nramp6-like isoform X1 [K21398]
124834256: phosphoinositide phosphatase SAC3-like isoform X1 [K22913; EC 3.1.3.-]
124820153: rabconnectin-3a [K24155]
124827315: rabconnectin-3b [K24738]

The pathway described above: Lysosome - Vigna umbellata (ricebean)
KEGG pathway vum04142
Class: Cellular Processes > Transport and catabolism
